MapMan bin: Lipid metabolism > sphingolipid biosynthesis > glycosylinositol phosphorylceramide (GIPC) biosynthesis > inositol phosphorylceramide glucuronosyltransferase (IPUT1)
Species: Amborella trichopoda
Database: MapMan bin assignment (PLAZA 5.0)
Identifier: 5.4.14.2
Parent bin: Lipid metabolism > sphingolipid biosynthesis > glycosylinositol phosphorylceramide (GIPC) biosynthesis

Genes assigned to this bin (1):
- ATR0801G001
